# Solute transport > carrier-mediated transport > CDF superfamily > CaCA family > cation antiporter (CAX)

Organism: Magnolia biondii
Source: MapMan bin assignment (PLAZA 5.0)

Genes assigned to this bin (8):
- MBI13_g09078_MAGBIO
- MBI14_g11282_MAGBIO
- MBI05_g05308_MAGBIO
- MBI19_g35575_MAGBIO
- MBI18_g31320_MAGBIO
- MBI02_g32976_MAGBIO
- MBI14_g27218_MAGBIO
- MBI15_g01640_MAGBIO

Identifier: 24.2.9.1.1
Parent bin: Solute transport > carrier-mediated transport > CDF superfamily > CaCA family
